DNA replication in Sphingobium wenxiniae

Class: Genetic information processing. Proteins placed by automatic annotation (unreviewed entries).

Member: ribonucleoside-diphosphate reductase (EC 1.17.4.1). Genes: ATN00_06395 (A0A0S3EX20), ATN00_06385 (A0A0S3F465), IQ35_02525 (A0A562KAE5), IQ35_02527 (A0A562KB09)
  a 2'-deoxyribonucleoside 5'-diphosphate + [thioredoxin]-disulfide + H2O = a ribonucleoside 5'-diphosphate + [thioredoxin]-dithiol [RHEA:23252]
